Organism: Maribrevibacterium harenarium. Proteins placed by automatic annotation (unreviewed entries).

Sub-pathway: AMP from ADP
Step 1 of 1: adenylate kinase (EC 2.7.4.3). Genes: adk (FJM67_07485, A0A501WTW6)
  AMP + ATP = 2 ADP [RHEA:12973]

Sub-pathway: AMP from adenine
Step 1 of 1: adenine phosphoribosyltransferase (EC 2.4.2.7). Genes: apt (FJM67_00410, A0A501X521)
  AMP + diphosphate = 5-phospho-alpha-D-ribose 1-diphosphate + adenine [RHEA:16609]

Pathway: AMP biosynthesis via salvage pathway (purine metabolism) in Maribrevibacterium harenarium.
